Exchange and demand reactions in Sphingorhabdus marina DSM 22363
Subsystem of EMBL GEMs Sphingorhabdus marina DSM 22363, a genome-scale metabolic model of Sphingorhabdus marina DSM 22363. It holds 131 reactions.

Boundary reactions, extracellular space, both ways: D-Glucose; H2O; H+; 2-Phosphoglycolate; 3,4-Dihydroxybenzoate; L-Leucine; 3-Methylbutanoic acid; L-alanine-D-glutamate-meso-2,6-diaminoheptanedioate; 4-Hydroxybenzaldehyde; L-Alanine; Chloride; L-alanine-D-glutamate-meso-2,6-diaminoheptanedioate-D-alanine; L-Arabinose; Acetaldehyde; Acetate; Choline; Phosphate; R Acetoin; Adenosine; Ammonium; 2-Oxoglutarate; L-Malate; D-Alanyl-D-alanine; D-Alanine; Glycine; N-Acetyl-D-glucosamine(anhydrous)N-Acetylmuramic acid; Fe3+; L-Aspartate; Potassium; L-Proline; Methanol; Butanol; Butyrate (n-C4:0); Benzyl alcohol; Calcium; Cellulose (n=4 repeating units); Citrate; Magnesium; Mn2+; Co2+; Zinc; Succinate; Formate; Oxalate; CO2; Coenzyme A; Coniferol; Cu2+; Cu+; O2; L-Cystathionine; L-Glutamate; Cytidine; Diacetyl; Deoxyadenosine; Decanoate (n-C10:0); Deoxycytidine; 2-Dehydro-3-deoxy-D-gluconate; Dimethyl sulfide; Dimethyl sulfoxide; D-Serine; Deoxyuridine; Celluose (n=500 repeating units, beta-1,4 glc); D-Galacturonate; Ethanolamine; Ethanol; H2; Fe2+; Enterochelin; Fe-enterobactin; Formamide; Folate; D-Fructose; Fumarate; D-Galactonate; D-Galactarate; Reduced glutathione; D-Gluconate; D-Glucuronate; Beta-1,3/1,4-glucan (Barley, n=1500, Glc beta1->3,4 Glc); Beta-1,3/1,4-glucan (Barley, n=6, Glc beta1->3,4 Glc); Beta-1,3/1,4-glucan (Barley, n=4, Glc beta1->3,4 Glc); Glycine betaine; Glycerol; Oxidized glutathione; Hydrogen peroxide; Guanine; Hydrogen sulfide; Hexanesulfonate; 4-Hydroxyphenylacetate; Hypoxanthine; Taurine; Isobutyrate; L-Isoleucine; Myo-Inositol; Lactose; Melibiose; Undecaprenyl diphosphate; Nitrite; Nitrate; Uridine; Octanoate (n-C8:0); (R)-Pantothenate; Propionate (n-C3:0); L-Prolinylglycine; Pyridoxine; Pyruvate; Sulfate; L-Valine; Raffinose; Spermidine; Salmochelin-S4-Fe-III; Salmochelin-S4; D-Sorbitol; Shikimate; Sulfite; Sulfur; Thymidine; Toluene; Thiosulfate; Undecaprenyl phosphate; Vanillin; Vanillate.

Boundary reactions, cytosol, leaves the system: 2-Octaprenyl-6-hydroxyphenol; P-Cresol; 4-Hydroxy-benzyl alcohol; 5'-deoxyribose; Aminoacetaldehyde; Heme O; Lipoate (protein bound); Siroheme.